Regulon: Carubv10026840m.g targets
Species: Capsella rubella
Database: PlantRegMap
Method: promoter motif matches that lie in conserved elements or pass the FunTFBS conservation filter

Targets with a functional binding site (FunTFBS) (44):
Carubv10000021m.g, Carubv10000530m.g, Carubv10001393m.g, Carubv10001788m.g, Carubv10003808m.g, Carubv10004213m.g, Carubv10004929m.g, Carubv10005599m.g, Carubv10005729m.g, Carubv10006210m.g, Carubv10007085m.g, Carubv10007506m.g, Carubv10007894m.g, Carubv10008761m.g, Carubv10008955m.g, Carubv10009052m.g, Carubv10009109m.g, Carubv10009270m.g, Carubv10010138m.g, Carubv10010725m.g, Carubv10010824m.g, Carubv10011401m.g, Carubv10013176m.g, Carubv10013288m.g, Carubv10013811m.g,
Carubv10015490m.g, Carubv10016066m.g, Carubv10017092m.g, Carubv10017757m.g, Carubv10017894m.g, Carubv10017952m.g, Carubv10018351m.g, Carubv10018655m.g, Carubv10018998m.g, Carubv10019141m.g, Carubv10020479m.g, Carubv10021081m.g, Carubv10021631m.g, Carubv10021938m.g, Carubv10022570m.g, Carubv10023089m.g, Carubv10025879m.g, Carubv10025953m.g, Carubv10026262m.g

Targets with a motif in a conserved element (61):
Carubv10026370m.g, Carubv10023471m.g, Carubv10009523m.g, Carubv10024617m.g, Carubv10018215m.g, Carubv10005816m.g, Carubv10012936m.g, Carubv10007287m.g, Carubv10021147m.g, Carubv10027753m.g, Carubv10000669m.g, Carubv10008283m.g, Carubv10012856m.g, Carubv10008471m.g, Carubv10007229m.g, Carubv10014876m.g, Carubv10023635m.g, Carubv10022269m.g, Carubv10022584m.g, Carubv10023826m.g, Carubv10021788m.g, Carubv10006783m.g, Carubv10007468m.g, Carubv10015875m.g, Carubv10015224m.g,
Carubv10013017m.g, Carubv10026499m.g, Carubv10027630m.g, Carubv10001609m.g, Carubv10020679m.g, Carubv10004438m.g, Carubv10022501m.g, Carubv10013240m.g, Carubv10018674m.g, Carubv10016401m.g, Carubv10011084m.g, Carubv10026146m.g, Carubv10018112m.g, Carubv10008712m.g, Carubv10000158m.g, Carubv10028208m.g, Carubv10020982m.g, Carubv10003659m.g, Carubv10016611m.g, Carubv10028346m.g, Carubv10013293m.g, Carubv10025735m.g, Carubv10014716m.g, Carubv10021462m.g, Carubv10024813m.g,
Carubv10015715m.g, Carubv10004000m.g, Carubv10004597m.g, Carubv10013180m.g, Carubv10006660m.g, Carubv10017432m.g, Carubv10002538m.g, Carubv10009298m.g, Carubv10020094m.g, Carubv10014933m.g, Carubv10005339m.g
